CDP-diacylglycerol biosynthesis in Rouxiella badensis

Class: Phospholipid metabolism. Proteins placed by automatic annotation (unreviewed entries).

Sub-pathway: CDP-diacylglycerol from sn-glycerol 3-phosphate
Step 1 of 3: glycerol-3-phosphate 1-O-acyltransferase (EC 2.3.1.15). Genes: plsB (BS640_03230, A0A1X0WK18)
  sn-glycerol 3-phosphate + an acyl-CoA = a 1-acyl-sn-glycero-3-phosphate + CoA [RHEA:15325]
Step 2 of 3: 1-acylglycerol-3-phosphate O-acyltransferase (EC 2.3.1.51). Genes: BS640_18565 (A0A1X0WB48)
  a 1-acyl-sn-glycero-3-phosphate + an acyl-CoA = a 1,2-diacyl-sn-glycero-3-phosphate + CoA [RHEA:19709]
Step 3 of 3: phosphatidate cytidylyltransferase (EC 2.7.7.41). Genes: BS640_19300 (A0A1X0WAQ9)
  a 1,2-diacyl-sn-glycero-3-phosphate + CTP + H(+) = a CDP-1,2-diacyl-sn-glycerol + diphosphate [RHEA:16229]
